# Homologous recombination - Nocardiopsis changdeensis
KEGG pathway ncg03440
Organism: Nocardiopsis changdeensis (Prokaryotes > Bacteria > Actinomycetota > Nocardiopsis)
The steps and any description are KEGG's general ones. This genome's genes are matched to them by orthology.
Only part of this genome's gene assignments is listed here.
Class: Genetic Information Processing > Replication and repair

Genes:
KGD84_06790: polyribonucleotide nucleotidyltransferase [K00962; EC 2.7.7.8]
ruvC (KGD84_23260): crossover junction endodeoxyribonuclease RuvC [K01159; EC 3.1.21.10]
KGD84_31540: replicative DNA helicase [K02314; EC 5.6.2.3]
dnaB (KGD84_32205): replicative DNA helicase [K02314; EC 5.6.2.3]
dnaB (KGD84_32365): replicative DNA helicase [K02314; EC 5.6.2.3]
dnaG (KGD84_23605): DNA primase [K02316; EC 2.7.7.101]
polA (KGD84_22600): DNA polymerase I [K02335; EC 2.7.7.7]
dnaE (KGD84_22855): DNA polymerase III subunit alpha [K02337; EC 2.7.7.7]
dnaN (KGD84_00225): DNA polymerase III subunit beta [K02338; EC 2.7.7.7]
dnaN (KGD84_31700): DNA polymerase III subunit beta [K02338; EC 2.7.7.7]
dnaN (KGD84_32110): DNA polymerase III subunit beta [K02338; EC 2.7.7.7]
holA (KGD84_23935): DNA polymerase III subunit delta [K02340; EC 2.7.7.7]
KGD84_28860: DNA polymerase III subunit delta' [K02341; EC 2.7.7.7]
KGD84_00925: 3'-5' exonuclease [K02342; EC 2.7.7.7]
KGD84_09470: DEDD exonuclease domain-containing protein [K02342; EC 2.7.7.7]
KGD84_11900: 3'-5' exonuclease [K02342; EC 2.7.7.7]
KGD84_16190: DNA polymerase III [K02342; EC 2.7.7.7]
KGD84_19115: 3'-5' exonuclease [K02342; EC 2.7.7.7]
KGD84_25260: 3'-5' exonuclease [K02342; EC 2.7.7.7]
KGD84_25925: 3'-5' exonuclease [K02342; EC 2.7.7.7]
KGD84_31420: DNA polymerase III subunit gamma and tau [K02343; EC 2.7.7.7]
KGD84_24215: exonuclease SbcCD subunit D [K03547]
ruvB (KGD84_23250): Holliday junction branch migration DNA helicase RuvB [K03551; EC 5.6.2.4]
recA (KGD84_24030): recombination protein RecA [K03553]
KGD84_05265: ATP-dependent RecD-like DNA helicase [K03581; EC 3.1.11.5]
recO (KGD84_23710): DNA repair protein RecO (recombination protein O) [K03584]
recF (KGD84_31710): DNA replication and repair protein RecF [K03629]
recN (KGD84_10070): DNA repair protein RecN (Recombination protein N) [K03631]
KGD84_08505: ATP-dependent DNA helicase RecQ [K03654; EC 5.6.2.4]
recG (KGD84_26500): ATP-dependent DNA helicase RecG [K03655; EC 5.6.2.4]
KGD84_05355: ATP-dependent helicase [K03657; EC 5.6.2.4]
KGD84_05425: ATP-dependent DNA helicase UvrD2 [K03657; EC 5.6.2.4]
pcrA (KGD84_27500): DNA helicase PcrA [K03657; EC 5.6.2.4]
KGD84_23185: primosomal protein N' [K04066; EC 5.6.2.4]
recR (KGD84_31385): recombination protein RecR [K06187]
